Organism: Tolypocladium ophioglossoides CBS 100239. Proteins placed by automatic annotation (unreviewed entries).

Member: tRNA 4-demethylwyosine synthase (AdoMet-dependent) (EC 4.1.3.44). Genes: TOPH_02305 (A0A0L0NGD2)
  N(1)-methylguanosine(37) in tRNA(Phe) + pyruvate + S-adenosyl-L-methionine = 4-demethylwyosine(37) in tRNA(Phe) + 5'-deoxyadenosine + L-methionine + CO2 + H2O [RHEA:36347]
Member: tRNA(Phe) (4-demethylwyosine(37)-C(7)) aminocarboxypropyltransferase (EC 2.5.1.114). Genes: TOPH_00931 (A0A0L0NK11)
  4-demethylwyosine(37) in tRNA(Phe) + S-adenosyl-L-methionine = 4-demethyl-7-[(3S)-3-amino-3-carboxypropyl]wyosine(37) in tRNA(Phe) + S-methyl-5'-thioadenosine + H(+) [RHEA:36355]

Pathway: wybutosine-tRNA(Phe) biosynthesis (trna modification) in Tolypocladium ophioglossoides CBS 100239.
